A KEGG organism pathway
Organism: Kutzneria buriramensis (Prokaryotes > Bacteria > Actinomycetota > Kutzneria)
Genes are placed on KEGG's reference pathway by orthology. The organism may not use every step.
Only part of this genome's gene assignments is listed here.

Reactions:
* CDP-diacylglycerol => Phosphatidylserine. CDP-diacylglycerol + L-Serine <=> CMP + Phosphatidylserine (R01800, EC 2.7.8.8). Catalysed by CDP-diacylglycerol---serine O-phosphatidyltransferase: pssA (Q4V65_23390).
* Phosphatidylcholine => Choline phosphate + 1,2-Diacyl-sn-glycerol. Phosphatidylcholine + H2O <=> 1,2-Diacyl-sn-glycerol + Choline phosphate (R01312, EC 3.1.4.3). Catalysed by phospholipase C: Q4V65_35400, Q4V65_47370.
* Phosphatidylethanolamine => Ethanolamine phosphate + 1,2-Diacyl-sn-glycerol. Phosphatidylethanolamine + H2O <=> 1,2-Diacyl-sn-glycerol + Ethanolamine phosphate (R02052, EC 3.1.4.3). Catalysed by phospholipase C: Q4V65_35400, Q4V65_47370.
* CDP-diacylglycerol => Phosphatidylglycerophosphate. CDP-diacylglycerol + sn-Glycerol 3-phosphate <=> CMP + Phosphatidylglycerophosphate (R01801, EC 2.7.8.5). Catalysed by CDP-diacylglycerol---glycerol-3-phosphate 3-phosphatidyltransferase: pgsA (Q4V65_34090).
* Phosphatidylglycerol => 1,2-Diacyl-sn-glycerol + 1,2-Diacyl-sn-glycerol. Phosphatidylglycerol + H2O <=> 1,2-Diacyl-sn-glycerol + sn-Glycerol 3-phosphate (R02027, EC 3.1.4.3). Catalysed by phospholipase C: Q4V65_35400, Q4V65_47370.

Name of this pathway: Glycerophospholipid metabolism - Kutzneria buriramensis
KEGG pathway kbr00564
Class: Metabolism > Lipid metabolism

Modules complete in this genome:
* Phosphatidylethanolamine (PE) biosynthesis, PA => PS => PE (M00093)
